Lysine metabolism in Acidovorax valerianellae DSM 16619
Subsystem of EMBL GEMs Acidovorax valerianellae DSM 16619, a genome-scale metabolic model of Acidovorax valerianellae DSM 16619. It holds 11 reactions and 5 genes.
The model file names no subsystems; reactions are grouped by the subsystem or pathway that their identifiers have in BiGG, VMH, KEGG or MetaCyc, so a group may be only a fragment of its pathway.

reaction | equation | compartment | EC | gene rule | PMID
AATA: 2 aminoadipate transaminase | L-Glutamate + 2 Oxoadipate ⇌ 2-Oxoglutarate + L 2 Aminoadipate | cytosol | 2.6.1.39 | - | -
DLYSOXGAT: D Lysine2 oxoglutarate aminotransferase | 2-Oxoglutarate + D-Lysine ⇌ D-Glutamate + 6-Amino-2-oxohexanoate | cytosol | - | - | -
AOXHEXCYCL: PPD2CSPp spontaneous cyclization reaction | 6-Amino-2-oxohexanoate ⇌ H2O + Delta1-Piperideine-2-carboxylate | cytosol | - | - | -
1PPDCRc: L PipecolateNADP 2 oxidoreductase | H+ + NADPH + Delta1-Piperideine-2-carboxylate → NADP+ + L-Pipecolate | cytosol | 1.5.1.21 | - | -
LPCOXc: L Pipecolateoxygen 1 6 oxidoreductase | O2 + L-Pipecolate → H+ + Hydrogen peroxide + 2,3,4,5-Tetrahydropyridine-2-carboxylate | cytosol | 1.5.3.7 | WP_092746017.1 | -
AADSACYCL: AAPSAS | H+ + H2O + 2,3,4,5-Tetrahydropyridine-2-carboxylate ⇌ L 2 Aminoadipate 6 semialdehyde | cytosol | 1.2.1.31, 1.4.1.18 | - | -
AASAD3: L-aminoadipate-semialdehyde dehydrogenase (NADH) | H2O + NAD+ + L 2 Aminoadipate 6 semialdehyde → 2 H+ + NADH + L 2 Aminoadipate | cytosol | 1.2.1.31 | WP_092740126.1 | -
LYSRC: Lysine racemase | L-Lysine ⇌ D-Lysine | cytosol | 5.1.1.9 | - | -
OXOADLR: 2 Oxoadipatelipoamde 2 oxidoreductase decarboxylating and acceptor succinylating | H+ + 2 Oxoadipate + Lipoamide → CO2 + S-Glutaryldihydrolipoamide | cytosol | 1.2.4.2 | WP_092745047.1 | -
GLCOASYNT: Glutaryl CoAdihydrolipoamide S succinyltransferase | CoA + S-Glutaryldihydrolipoamide → Dihydrolipoamide + Glutaryl-CoA | cytosol | 2.3.1.61 | WP_092745046.1 | -
GLUTCOADHc: Glutaryl-CoA dehydrogenase (citosol) | FAD + H+ + Glutaryl-CoA → Crotonoyl-CoA + CO2 + FADH2 | cytosol | 1.3.99.7 | WP_092740627.1 | -